Organism: Rattus norvegicus (translated from human by orthology)
Evidence: text mining, prediction, high-throughput screens or automatic expansion of pathway diagrams; not curated as such by hand

Text-mined or predicted regulation:
Transcription factors without a cited paper, each regulates transcription of [this gene product]: A0A8I6AE94, Grhl2, Maz, Sox9, Thap1, Zbtb7a, Zkscan1 [ReMap, DoRothEA confidence D]; Egr1, Esr1, Hnf4a, Prdm14, Tfap2c, Zfp263 [PAZAR, DoRothEA confidence D]; Zfx [HOCOMOCO, ReMap, DoRothEA confidence C]

Target: Tead3
Identifier: A0A8I6GMF8